Organism: Peteryoungia desertarenae ADMK78, genome GCF_005860795.2 (Alphaproteobacteria); 6 of 8 orthologous groups of one pathway present.

- PdxB, 4-phosphoerythronate dehydrogenase (COG1052; EC 1.1.1.290): FE840_RS00495 (WP_138287975.1, 319 aa), FE840_RS01835 (WP_171033766.1, 317 aa), FE840_RS05380 (WP_138285845.1, 334 aa)
  4-phospho-D-erythronate + NAD(+) = (R)-3-hydroxy-2-oxo-4-phosphooxybutanoate + NADH + H(+)
- dxs, Deoxyxylulose-5-phosphate synthase (COG1154; EC 2.2.1.7): FE840_RS02485 (WP_138288593.1, 624 aa), FE840_RS08715 (WP_138285961.1, 639 aa)
  D-glyceraldehyde 3-phosphate + pyruvate + H(+) = 1-deoxy-D-xylulose 5-phosphate + CO2
- pdxA, 4-hydroxy-L-threonine phosphate dehydrogenase PdxA (COG1995; EC 1.1.1.262): FE840_RS10895 (WP_138288034.1, 343 aa)
  4-(phosphooxy)-L-threonine + NAD(+) = 3-amino-2-oxopropyl phosphate + CO2 + NADH
- pdxJ, Pyridoxine 5'-phosphate synthase PdxJ (COG0854; EC 2.6.99.2): FE840_RS15235 (WP_138286338.1, 250 aa)
  3-amino-2-oxopropyl phosphate + 1-deoxy-D-xylulose 5-phosphate = pyridoxine 5'-phosphate + phosphate + 2 H2O + H(+)
- pdxK, Pyridoxal/pyridoxine/pyridoxamine kinase (COG2240; EC 2.7.1.35): FE840_RS04340 (WP_138286909.1, 292 aa)
  pyridoxal + ATP = pyridoxal 5'-phosphate + ADP + H(+)
- pdxH, Pyridoxine/pyridoxamine 5'-phosphate oxidase (COG0259; EC 1.4.3.5): FE840_RS08860 (WP_138285226.1, 210 aa)
  (1) pyridoxamine 5'-phosphate + O2 + H2O = pyridoxal 5'-phosphate + H2O2 + NH4(+). (2) pyridoxine 5'-phosphate + O2 = pyridoxal 5'-phosphate + H2O2
Not found in this genome: SNZ1 (COG0214), SNZ2 (COG0311)

Pathway or system: Pyridoxal phosphate biosynthesis.
